One subsystem of Mouse-GEM, a genome-scale metabolic model of Mus musculus, version 2.1.0: 12 reactions and 6 genes.

- H+ + myristoyl-CoA + NADPH + O2 → (9E)-tetradecenoyl-CoA + 2 H2O + NADP+ in the cytosol. stearoyl-CoA 9-desaturase (myristoyl-CoA) (EC 1.14.19.1), encoded by Scd1 or Scd2 or Scd3.
- H+ + myristoyl-CoA + NADPH + O2 → (7Z)-tetradecenoyl-CoA + 2 H2O + NADP+ in the cytosol. stearoyl-CoA 9-desaturase (myristoyl-CoA) (EC 1.14.19.1), encoded by Scd1 or Scd2 or Scd3.
- H+ + myristoyl-CoA + NADPH + O2 → 5-tetradecenoyl-CoA + 2 H2O + NADP+ in the cytosol. stearoyl-CoA 9-desaturase (myristoyl-CoA) (EC 1.14.19.1), encoded by Scd1 or Scd2 or Scd3.
- H+ + NADPH + O2 + palmitoyl-CoA → 2 H2O + NADP+ + palmitoleoyl-CoA in the cytosol. stearoyl-CoA 9-desaturase (palmitoyl-CoA) (EC 1.14.19.1), encoded by Scd1 or Scd2 or Scd3.
- H+ + NADPH + O2 + palmitoyl-CoA → 7-hexadecenoyl-CoA + 2 H2O + NADP+ in the cytosol. stearoyl-CoA 9-desaturase (palmitoyl-CoA) (EC 1.14.19.1), encoded by Scd1 or Scd2 or Scd3.
- H+ + NADPH + O2 + stearoyl-CoA → (13Z)-octadecenoyl-CoA + 2 H2O + NADP+ in the cytosol. stearoyl-CoA 9-desaturase (stearoyl-CoA) (EC 1.14.19.1), encoded by Scd1 or Scd2 or Scd3.
- H+ + NADPH + O2 + stearoyl-CoA → cis-vaccenoyl-CoA + 2 H2O + NADP+ in the cytosol. stearoyl-CoA 9-desaturase (stearoyl-CoA) (EC 1.14.19.1), encoded by Scd1 or Scd2 or Scd3.
- H+ + NADPH + O2 + stearoyl-CoA → 2 H2O + NADP+ + oleoyl-CoA in the cytosol. stearoyl-CoA 9-desaturase (stearoyl-CoA) (EC 1.14.19.1), encoded by Scd1 or Scd2 or Scd3.
- H+ + NADPH + O2 + oleoyl-CoA → (6Z,9Z)-octadecadienoyl-CoA + 2 H2O + NADP+ in the cytosol. fatty acid desaturase (oleoyl-CoA) (EC 1.14.19.-), encoded by Fads2 or Fads1 or Fads3.
- H+ + NADPH + O2 + stearoyl-CoA → (9E)-octadecenoyl-CoA + 2 H2O + NADP+ in the cytosol. stearoyl-CoA 9-desaturase (stearoyl-CoA) (EC 1.14.19.1), encoded by Scd1 or Scd2 or Scd3.
- H+ + NADPH + O2 + stearoyl-CoA → (7Z)-octadecenoyl-CoA + 2 H2O + NADP+ in the cytosol. stearoyl-CoA 9-desaturase (stearoyl-CoA) (EC 1.14.19.1), encoded by Scd1 or Scd2 or Scd3.
- (8Z,11Z)-eicosadienoyl-CoA + H+ + NADPH + O2 → (5Z,8Z,11Z)-eicosatrienoyl-CoA + 2 H2O + NADP+ in the cytosol. fatty acid desaturase ((8Z,11Z)-eicosadienoyl-CoA) (EC 1.14.19.-), encoded by Fads2 or Fads1 or Fads3.

Genes: Scd1, Scd2, Scd3, Fads2, Fads1, Fads3

Subsystem: Fatty acid desaturation (even-chain)